Mugineic acid biosynthesis

Organism: Aegilops umbellulata
Source: Plant Reactome R-AUM-9025754

Inferred computationally, by protein orthology, from the curated rice pathway; names of forms and residue numbers follow that pathway's proteins.

Part of: Response to iron deficiency

Steps (the source gives no order; links and order are inferred where one step's product is used by another):

Step 1: Synthesis of SAM
Equation: L-Met + H2O + ATP => PPi + AdoMet + Pi
Takes place in: cytosol
Catalysed by: SAM Synthase, methionine adenosyltransferase activity (EC 2.5.1.6)
Where:
  L-Met = L-methionine zwitterion
  AdoMet = S-adenosyl-L-methionine zwitterion
  SAM Synthase = any of Homologues of SAM Synthase, AeUmb.TA1851.r1.4UG0024370
  Homologues of SAM Synthase = any of AeUmb.TA1851.r1.3UG0009500, AeUmb.TA1851.r1.4UG0017260
Next: step 2

Step 2: Synthesis of nicotianamine
Equation: AdoMet => 5'-methylthioadenosine + nicotianamine
Takes place in: cytosol
Catalysed by: NAS, nicotianamine synthase activity (EC 2.5.1.43)
Where:
  5'-methylthioadenosine = 5'-S-methyl-5'-thioadenosine
  nicotianamine = (S,S,S)-nicotianamine
  NAS = any of AeUmb.TA1851.r1.2UG0007320, Homologues of NAS2, AeUmb.TA1851.r1.2UG0044050
  Homologues of NAS2 = any of AeUmb.TA1851.r1.4UG0030160, AeUmb.TA1851.r1.6UG0020040, AeUmb.TA1851.r1.4UG0026100, AeUmb.TA1851.r1.5UG0054460, AeUmb.TA1851.r1.5UG0054480, AeUmb.TA1851.r1.4UG0003610

Members (11): AeUmb.TA1851.r1.2UG0007320, AeUmb.TA1851.r1.2UG0044050, AeUmb.TA1851.r1.3UG0009500, AeUmb.TA1851.r1.4UG0003610, AeUmb.TA1851.r1.4UG0017260, AeUmb.TA1851.r1.4UG0024370, AeUmb.TA1851.r1.4UG0026100, AeUmb.TA1851.r1.4UG0030160, AeUmb.TA1851.r1.5UG0054460, AeUmb.TA1851.r1.5UG0054480, AeUmb.TA1851.r1.6UG0020040